Phytohormone action > auxin > biosynthesis > indole-3-acetamide (IAM) pathway > indole-3-acetamide hydrolase
Actinidia chinensis, MapMan bin assignment (PLAZA 5.0)

Identifier: 11.2.1.2.1
Parent bin: Phytohormone action > auxin > biosynthesis > indole-3-acetamide (IAM) pathway

Genes assigned to this bin (2):
- Actinidia19796
- Actinidia28137
